Pathway: Phenylalanine, tyrosine and tryptophan biosynthesis - Corynebacterium comes
KEGG pathway ccoe00400
Organism: Corynebacterium comes (Prokaryotes > Bacteria > Actinomycetota > Corynebacterium)
Derived from the reference map by orthology, which does not show that the pathway is active here.
Class: Metabolism > Amino acid metabolism

## Shikimate pathway, phosphoenolpyruvate + erythrose-4P => chorismate (module M00022, complete in this genome)
(1) Phosphoenolpyruvate + D-Erythrose 4-phosphate => 2-Dehydro-3-deoxy-D-arabino-heptonate 7-phosphate. Phosphoenolpyruvate + D-Erythrose 4-phosphate + H2O <=> 2-Dehydro-3-deoxy-D-arabino-heptonate 7-phosphate + Orthophosphate (R01826, EC 2.5.1.54). Catalysed by 3-deoxy-7-phosphoheptulonate synthase: aroG1 (CETAM_04255), aroG2 (CETAM_08835).
(2) 2-Dehydro-3-deoxy-D-arabino-heptonate 7-phosphate => 3-Dehydroquinate. 2-Dehydro-3-deoxy-D-arabino-heptonate 7-phosphate <=> 3-Dehydroquinate + Orthophosphate (R03083, EC 4.2.3.4). Catalysed by 3-dehydroquinate synthase: aroB (CETAM_07225).
(3) 3-Dehydroquinate <=> 3-Dehydroshikimate. 3-Dehydroquinate <=> 3-Dehydroshikimate + H2O (R03084, EC 4.2.1.10). Catalysed by 3-dehydroquinate dehydratase II: aroQ1 (CETAM_00510), aroQ2 (CETAM_00515), aroQ3 (CETAM_07220).
(4) 3-Dehydroshikimate <=> Shikimate. Shikimate + NADP+ <=> 3-Dehydroshikimate + NADPH + H+ (R02413, EC 1.1.1.25). Catalysed by shikimate dehydrogenase: CETAM_05100.
(5) Shikimate => Shikimate 3-phosphate. ATP + Shikimate <=> ADP + Shikimate 3-phosphate (R02412, EC 2.7.1.71). Catalysed by shikimate kinase: aroK (CETAM_07230).
(6) Shikimate 3-phosphate <=> 5-O-(1-Carboxyvinyl)-3-phosphoshikimate. Phosphoenolpyruvate + Shikimate 3-phosphate <=> Orthophosphate + 5-O-(1-Carboxyvinyl)-3-phosphoshikimate (R03460, EC 2.5.1.19). Catalysed by 3-phosphoshikimate 1-carboxyvinyltransferase: aroA (CETAM_03265).
(7) 5-O-(1-Carboxyvinyl)-3-phosphoshikimate => Chorismate. 5-O-(1-Carboxyvinyl)-3-phosphoshikimate <=> Chorismate + Orthophosphate (R01714, EC 4.2.3.5). Catalysed by chorismate synthase: aroC (CETAM_07235).

## Tryptophan biosynthesis, chorismate => tryptophan (module M00023, complete in this genome)
(1) Chorismate => Anthranilate. Chorismate + Ammonia <=> Anthranilate + Pyruvate + H2O (R00985, EC 4.1.3.27). Catalysed by anthranilate synthase component I: trpE (CETAM_13110); anthranilate synthase component II: trpG (CETAM_13115). Alternatively: Chorismate + L-Glutamine <=> Anthranilate + Pyruvate + L-Glutamate (R00986, EC 4.1.3.27). Catalysed by anthranilate synthase component I: trpE; anthranilate synthase component II: trpG.
(2) Anthranilate <=> N-(5-Phospho-D-ribosyl)anthranilate. N-(5-Phospho-D-ribosyl)anthranilate + Diphosphate <=> Anthranilate + 5-Phospho-alpha-D-ribose 1-diphosphate (R01073, EC 2.4.2.18). Catalysed by anthranilate phosphoribosyltransferase: trpGD (CETAM_13120).
(3) N-(5-Phospho-D-ribosyl)anthranilate <=> 1-(2-Carboxyphenylamino)-1-deoxy-D-ribulose 5-phosphate (R03509, EC 5.3.1.24). Catalysed by indole-3-glycerol phosphate synthase / phosphoribosylanthranilate isomerase: trpC2 (CETAM_13125); phosphoribosyl isomerase A: hisA (CETAM_08505).
(4) 1-(2-Carboxyphenylamino)-1-deoxy-D-ribulose 5-phosphate <=> Indoleglycerol phosphate. 1-(2-Carboxyphenylamino)-1-deoxy-D-ribulose 5-phosphate <=> Indoleglycerol phosphate + CO2 + H2O (R03508, EC 4.1.1.48). Catalysed by indole-3-glycerol phosphate synthase: trpC1 (CETAM_08480); indole-3-glycerol phosphate synthase / phosphoribosylanthranilate isomerase: trpC2.
(5) Indoleglycerol phosphate <=> L-Tryptophan. L-Serine + Indoleglycerol phosphate <=> L-Tryptophan + D-Glyceraldehyde 3-phosphate + H2O (R02722, EC 4.2.1.20). Catalysed by tryptophan synthase alpha chain: trpA (CETAM_13135); tryptophan synthase beta chain: trpB1 (CETAM_11350), trpB2 (CETAM_13130).

## Phenylalanine biosynthesis, chorismate => phenylpyruvate => phenylalanine (module M00024, partly present)
(1) Chorismate <=> Prephenate (R01715, EC 5.4.99.5). Catalysed by chorismate mutase: CETAM_03710.
(2) Prephenate => Phenylpyruvate. Prephenate <=> Phenylpyruvate + H2O + CO2 (R01373, EC 4.2.1.51). Catalysed by prephenate dehydratase: pheA (CETAM_12525).
(3) Phenylpyruvate <=> L-Phenylalanine. L-Phenylalanine + 2-Oxoglutarate <=> Phenylpyruvate + L-Glutamate (R00694, EC 2.6.1.9). Catalysed by histidinol-phosphate aminotransferase: pat (CETAM_01180), hisC (CETAM_08530).

## Tyrosine biosynthesis, chorismate => HPP => tyrosine (module M00025, partly present)
(1) Chorismate <=> Prephenate. Reaction R01715 (CETAM_03710), as in step 1 of module M00024.
(2) Prephenate <=> 3-(4-Hydroxyphenyl)pyruvate. Prephenate + NAD+ <=> 3-(4-Hydroxyphenyl)pyruvate + CO2 + NADH + H+ (R01728, EC 1.3.1.12). Catalysed by prephenate dehydrogenase: CETAM_01215.
(3) 3-(4-Hydroxyphenyl)pyruvate <=> L-Tyrosine. L-Tyrosine + 2-Oxoglutarate <=> 3-(4-Hydroxyphenyl)pyruvate + L-Glutamate (R00734, EC 2.6.1.9). Catalysed by histidinol-phosphate aminotransferase: pat, hisC.

## Further reactions
  L-Arogenate => L-Phenylalanine. L-Arogenate <=> L-Phenylalanine + H2O + CO2 (R00691, EC 4.2.1.51). Catalysed by prephenate dehydratase: pheA.
  Indoleglycerol phosphate <=> Indole. Indoleglycerol phosphate <=> Indole + D-Glyceraldehyde 3-phosphate (R02340, EC 4.2.1.20). Catalysed by tryptophan synthase alpha chain: trpA; tryptophan synthase beta chain: trpB1, trpB2.
  Indole => L-Tryptophan. L-Serine + Indole <=> L-Tryptophan + H2O (R00674, EC 4.2.1.20). Catalysed by tryptophan synthase alpha chain: trpA; tryptophan synthase beta chain: trpB1, trpB2.

## Modules complete in this genome
  Shikimate pathway, phosphoenolpyruvate + erythrose-4P => chorismate (M00022)
  Tryptophan biosynthesis, chorismate => tryptophan (M00023)
